Heme biosynthesis in Methanogenium organophilum DSM 3596

Genome GCF_026684035.1 (Euryarchaeota); 9 of 14 orthologous groups present.

- GlnS, Glutamyl-tRNA synthetase (COG0008; EC 6.1.1.17): OU421_RS12760 (WP_268186488.1, 561 aa)
- HemA, Glutamyl-tRNA reductase (COG0373; EC 1.2.1.70): OU421_RS00750 (WP_268186664.1, 427 aa)
- HemL, Glutamate-1-semialdehyde aminotransferase (COG0001; EC 5.4.3.8): OU421_RS00740 (WP_268186662.1, 413 aa)
- HemB, Delta-aminolevulinic acid dehydratase (porphobilinogen synthase) (COG0113; EC 4.2.1.24): OU421_RS00745 (WP_268186663.1, 324 aa)
- HemC, Porphobilinogen deaminase (COG0181; EC 2.5.1.61): OU421_RS00735 (WP_268186661.1, 293 aa)
- HemE, Uroporphyrinogen-III decarboxylase (COG0407; EC 4.1.1.37): OU421_RS04700 (WP_268187453.1, 418 aa)
- FldA, Protoporphyrinogen IX dehydrogenase (menaquionone) (COG0716; EC 1.3.5.3): OU421_RS04790 (WP_268187471.1, 178 aa), OU421_RS05495 (WP_268187604.1, 180 aa)
- HemY, Protoporphyrinogen IX oxidase (COG1232; EC 1.3.3.4): OU421_RS09120 (WP_268185789.1, 412 aa), OU421_RS11235 (WP_268186185.1, 439 aa)
- CysG2, Siroheme synthase (precorrin-2 oxidase/ferrochelatase domain) (COG1648; EC 1.3.1.76): OU421_RS00755 (WP_268186666.1, 220 aa)
Not found in this genome: HemD (COG1587), HemF (COG0408), HemN (COG0635), HemJ (COG1981), HemH (COG0276)
